Organism: Lotus japonicus
Source: MapMan bin assignment (MapMan store resource 543)

Genes assigned to this bin (2):
- lotjagi3g1v0175600
- lotjagi3g1v0478700

MapMan bin: Vesicle trafficking > endocytic trafficking > ESCRT-mediated sorting > VPS4-VTA1 ESCRT-disassembly complex > ATPase component VPS4/SKD1
Identifier: 22.3.1.4.1
Parent bin: Vesicle trafficking > endocytic trafficking > ESCRT-mediated sorting > VPS4-VTA1 ESCRT-disassembly complex
